# Homologous recombination - Brochothrix thermosphacta
KEGG pathway bths03440
Organism: Brochothrix thermosphacta (Prokaryotes > Bacteria > Bacilli > Brochothrix)
Genes are placed on KEGG's reference pathway by orthology. The organism may not use every step.
Class: Genetic Information Processing > Replication and repair

[Genes]
* recJ (CNY62_02020): single-stranded-DNA-specific exonuclease RecJ [K07462; EC 3.1.-.-]
* CNY62_05790: single-stranded DNA-binding protein [K03111]
* CNY62_05935: DNA replication and repair protein RecF [K03629]
* CNY62_11400: DNA repair protein RecO [K03584]
* CNY62_06060: recombination protein RecR [K06187]
* recA (CNY62_00010): recombinase RecA [K03553]
* CNY62_08815: DNA polymerase I [K02335; EC 2.7.7.7]
* CNY62_02055: Holliday junction branch migration protein RuvA [K03550]
* CNY62_02050: Holliday junction branch migration DNA helicase RuvB [K03551; EC 5.6.2.4]
* CNY62_11830: DNA helicase RecG [K03655; EC 5.6.2.4]
* CNY62_09960: ATP-dependent RecD-like DNA helicase [K03581; EC 3.1.11.5]
* CNY62_08770: DNA polymerase III subunit alpha [K02337; EC 2.7.7.7]
* polC (CNY62_12535): PolC-type DNA polymerase III [K03763; EC 2.7.7.7]
* CNY62_05910: DNA polymerase III subunit beta [K02338; EC 2.7.7.7]
* CNY62_06050: DNA polymerase III subunit gamma/tau [K02343; EC 2.7.7.7]
* CNY62_10115: DNA polymerase III subunit delta [K02340; EC 2.7.7.7]
* CNY62_06085: DNA polymerase III subunit delta' [K02341; EC 2.7.7.7]
* CNY62_00345: hypothetical protein [K02342; EC 2.7.7.7]
* CNY62_11770: primosomal protein N' [K04066; EC 5.6.2.4]
